DUMP biosynthesis in Calonectris borealis

Class: Pyrimidine metabolism. Proteins placed by automatic annotation (unreviewed entries).

Sub-pathway: dUMP from dCTP (dUTP route)
Step 2 of 2: dUTP diphosphatase (EC 3.6.1.23). Genes: Dut (CALBOR_R06436, A0A7L3XN41)
  dUTP + H2O = dUMP + diphosphate + H(+) [RHEA:10248]
